D-gluconate degradation in Rhynchosporium graminicola

Class: Carbohydrate acid metabolism. Proteins placed by automatic annotation (unreviewed entries).

Member: gluconokinase (EC 2.7.1.12). Genes: RCO7_06908 (A0A1E1JX93)
  D-gluconate + ATP = 6-phospho-D-gluconate + ADP + H(+) [RHEA:19433]
